Organism: Candidatus Desulforudis audaxviator MP104C, genome GCF_000018425.1 (Clostridia); 2 of 6 orthologous groups of one pathway present.

- PpsA, Phosphoenolpyruvate synthase/pyruvate phosphate dikinase (COG0574; EC 2.7.9.1;EC 2.7.9.2): DAUD_RS09740 (WP_012302993.1, 890 aa), DAUD_RS09840 (WP_012303013.1, 1115 aa)
  pyruvate + phosphate + ATP = phosphoenolpyruvate + AMP + diphosphate + H(+); pyruvate + ATP + H2O = phosphoenolpyruvate + AMP + phosphate + 2 H(+)
- PckA, Phosphoenolpyruvate carboxykinase, ATP-dependent (COG1866; EC 4.1.1.49): DAUD_RS07950 (WP_012302646.1, 521 aa)
  oxaloacetate + ATP = phosphoenolpyruvate + ADP + CO2
Not found in this genome: PckG (COG1274), Fbp (COG0158), FbpC (COG3855), SuhB (COG0483)

Pathway or system: Gluconeogenesis.
